beta-Lactam resistance - Pseudomonas shahriarae
KEGG pathway pshh01501
Organism: Pseudomonas shahriarae (Prokaryotes > Bacteria > other Gammaproteobacteria > Pseudomonas)
Genes are placed on KEGG's reference pathway by orthology. The organism may not use every step.
Class: Human Diseases > Drug resistance: antimicrobial

[Interactions and regulation (reference wiring, genes placed by orthology)]
  UDPMurNAc(oyl-L-Ala-D-gamma-Glu-L-Lys-D-Ala-D-Ala) inhibits HU773_012605 [ampR].
  HU773_012605 [ampR] represses expression of HU773_012600 [ampC].
  HU773_021610 [oprD] activates beta-Lactam antibiotics.
  beta-Lactam antibiotics indirectly activates HU773_021935 [ampG].
  HU773_021935 [ampG] indirectly activates nagZ.
  nagZ indirectly inhibits HU773_012605 [ampR].
  HU773_012600 [ampC] inhibits beta-Lactam antibiotics.

[Genes]
  HU773_021610: OprD family porin [K18093; EC 3.4.21.-]
  HU773_021935: AmpG family muropeptide MFS transporter [K08218]
  nagZ (HU773_019565): beta-N-acetylhexosaminidase [K01207; EC 3.2.1.52]
  HU773_012605: LysR family transcriptional regulator [K17850]
  HU773_012600: beta-lactamase [K01467; EC 3.5.2.6]
